A KEGG organism pathway
Organism: Paracoccidioides brasiliensis (Eukaryotes > Fungi > Ascomycetes > Eurotiomycetes)
Genes are placed on KEGG's reference pathway by orthology. The organism may not use every step.

Genes:
- PADG_02085: RNA-DNA hybrid ribonuclease [K03469; EC 3.1.26.4]
- PADG_07835: replication factor A subunit protein RFA1 [K07466]
- PADG_01822: bifunctional ATP-dependent DNA helicase/ssDNA endodeoxyribonuclease DNA2 [K10742; EC 5.6.2.3, 3.1.-.-]
- PADG_06009: flap endonuclease 1 [K04799; EC 3.1.-.-]
- PADG_05364: DNA ligase (ATP) CDC9 [K10747; EC 6.5.1.1, 6.5.1.6, 6.5.1.7]
- PADG_11255: phosphomethylpyrimidine kinase [K02320; EC 2.7.7.7]
- PADG_06880: DNA-directed DNA polymerase alpha subunit POL12 [K02321]
- PADG_06516: DNA primase subunit PRI1 [K02684; EC 2.7.7.102]
- PADG_07805: DNA primase subunit PRI2 [K02685]
- PADG_01056: DNA-directed DNA polymerase delta POL3 [K02327; EC 2.7.7.7]
- PADG_04120: DNA-directed DNA polymerase delta subunit POL31 [K02328]
- PADG_05001: uncharacterized protein [K03505]
- PADG_05098: DNA polymerase epsilon catalytic subunit A [K02324; EC 2.7.7.7]
- PADG_03843: DNA polymerase epsilon noncatalytic subunit [K02325; EC 2.7.7.7]
- PADG_01917: uncharacterized protein [K02326; EC 2.7.7.7]
- PADG_03481: MCM DNA helicase complex subunit MCM2 [K02540; EC 5.6.2.3]
- PADG_07901: MCM DNA helicase complex subunit MCM3 [K02541; EC 5.6.2.3]
- PADG_11664: uncharacterized protein [K02212; EC 5.6.2.3]
- PADG_05775: MCM DNA helicase complex subunit MCM5 [K02209; EC 5.6.2.3]
- PADG_05450: MCM DNA helicase complex subunit MCM6 [K02542; EC 5.6.2.3]
- PADG_08558: DNA replication licensing factor MCM7 [K02210; EC 5.6.2.3]
- PADG_03459: uncharacterized protein [K10739]
- PADG_07061: replication factor C subunit 1 [K10754]
- PADG_04172: replication factor C subunit 2 [K10755]
- PADG_07059: replication factor C subunit 5 [K10756]
- PADG_02402: replication factor C subunit 3 [K10756]
- PADG_08085: ribonuclease HII [K10743; EC 3.1.26.4]
- PADG_05396: uncharacterized protein [K10745]

The pathway described above: DNA replication - Paracoccidioides brasiliensis
KEGG pathway pbn03030
Class: Genetic Information Processing > Replication and repair

A complex network of interacting proteins and enzymes is required for DNA replication. Generally, DNA replication follows a multistep enzymatic pathway. At the DNA replication fork, a DNA helicase (DnaB or MCM complex) precedes the DNA synthetic machinery and unwinds the duplex parental DNA in cooperation with the SSB or RPA. On the leading strand, replication occurs continuously in a 5 to 3 direction, whereas on the lagging strand, DNA replication occurs discontinuously by synthesis and joining of short Okazaki fragments. In prokaryotes, the leading strand replication apparatus consists of a DNA polymerase (pol III core), a sliding clamp (beta), and a clamp loader (gamma delta complex). The DNA primase (DnaG) is needed to form RNA primers. Normally, during replication of the lagging-strand DNA template, an RNA primer is removed either by an RNase H or by the 5 to 3 exonuclease activity of DNA pol I, and the DNA ligase joins the Okazaki fragments. In eukaryotes, three DNA polymerases (alpha, delta, and epsilon) have been identified. DNA primase forms a permanent complex with DNA polymerase alpha. PCNA and RFC function as a clamp and a clamp loader. FEN 1 and RNase H1 remove the RNA from the Okazaki fragments and DNA ligase I joins the DNA.
